(S)-3-hydroxy-3-methylglutaryl-CoA degradation in Piptocephalis cylindrospora

Class: Metabolic intermediate metabolism. Proteins placed by automatic annotation (unreviewed entries).

Sub-pathway: acetoacetate from (S)-3-hydroxy-3-methylglutaryl-CoA
Step 1 of 1: hydroxymethylglutaryl-CoA lyase (EC 4.1.3.4). Genes: BJ684DRAFT_9903 (A0A4P9Y3T0)
  (3S)-3-hydroxy-3-methylglutaryl-CoA = acetoacetate + acetyl-CoA [RHEA:24404]
